Gut microbiome atlas model msp_1032: Benzoate degradation
Organism: unclassified Clostridiales 6 (metagenomic species pangenome msp_1032)
7 reactions.
The model file names no subsystems; reactions are grouped by the subsystem or pathway that their identifiers have in BiGG, VMH, KEGG or MetaCyc, so a group may be only a fragment of its pathway.

reaction | equation | compartment | EC | gene rule | PMID
4-hydroxybenzoate,NADH:oxygen oxidoreductase (3-hydroxylating) | NADPH + O2 + H+ + 4-Hydroxybenzoate → H2O + NADP + Protocatechuate | cytosol | 1.14.13.2, 1.14.13.33 | - | -
Protocatechuate:oxygen 3,4-oxidoreductase (decyclizing) | O2 + Protocatechuate → 2 H+ + 3-Carboxy-cis,cis-muconate | cytosol | 1.13.11.3 | - | -
2-Carboxy-2,5-dihydro-5-oxofuran-2-acetate lyase (decyclizing) | 4-Carboxymuconolactone ⇌ H+ + 3-Carboxy-cis,cis-muconate | cytosol | 5.5.1.2 | - | -
(S)-3-Hydroxybutanoyl-CoA:NADP+ oxidoreductase | NADPH + H+ + Acetoacetyl-CoA → NADP + (S)-3-Hydroxybutyryl-CoA | cytosol | 1.1.1.157 | - | -
4-Carboxymuconolactone carboxy-lyase | H+ + 4-Carboxymuconolactone ⇌ CO2 + 3-oxoadipate-enol-lactone | cytosol | 4.1.1.44 | - | -
4-Carboxymethylbut-3-en-4-olide enol-lactonohydrolase | H2O + 3-oxoadipate-enol-lactone → H+ + 3-Oxoadipate | cytosol | 3.1.1.24 | - | -
Succinyl-CoA:3-oxoadipate CoA-transferase | Succinyl-CoA + 3-Oxoadipate ⇌ Succinate + 3-Oxoadipyl-CoA | cytosol | 2.8.3.6 | - | -